Tetrahydrofolate interconversion in Gordonia oryzae

Class: One-carbon metabolism. Proteins placed by automatic annotation (unreviewed entries).

Member: glycine hydroxymethyltransferase (EC 2.1.2.1). Genes: glyA (EF294_05385, A0A3N4HFF7)
  (6R)-5,10-methylene-5,6,7,8-tetrahydrofolate + glycine + H2O = (6S)-5,6,7,8-tetrahydrofolate + L-serine [RHEA:15481]
Member: methylenetetrahydrofolate reductase (NADH) (EC 1.5.1.54); methylenetetrahydrofolate reductase [NAD(P)H] (EC 1.5.1.20). Genes: EF294_08055 (A0A3N4GMR4)
  (6S)-5-methyl-5,6,7,8-tetrahydrofolate + NAD(+) = (6R)-5,10-methylene-5,6,7,8-tetrahydrofolate + NADH + H(+) [RHEA:19821]
Member: methenyltetrahydrofolate cyclohydrolase (EC 3.5.4.9); methylenetetrahydrofolate dehydrogenase (NADP(+)) (EC 1.5.1.5). Genes: folD (EF294_05005, A0A3N4HF68)
  (6R)-5,10-methenyltetrahydrofolate + H2O = (6R)-10-formyltetrahydrofolate + H(+) [RHEA:23700]
  (6R)-5,10-methylene-5,6,7,8-tetrahydrofolate + NADP(+) = (6R)-5,10-methenyltetrahydrofolate + NADPH [RHEA:22812]
